# DNA replication - Sinorhizobium medicae
KEGG pathway smd03030
Organism: Sinorhizobium medicae (Prokaryotes > Bacteria > Alphaproteobacteria > Sinorhizobium)
Genes are placed on KEGG's reference pathway by orthology. The organism may not use every step.
Class: Genetic Information Processing > Replication and repair

A complex network of interacting proteins and enzymes is required for DNA replication. Generally, DNA replication follows a multistep enzymatic pathway. At the DNA replication fork, a DNA helicase (DnaB or MCM complex) precedes the DNA synthetic machinery and unwinds the duplex parental DNA in cooperation with the SSB or RPA. On the leading strand, replication occurs continuously in a 5 to 3 direction, whereas on the lagging strand, DNA replication occurs discontinuously by synthesis and joining of short Okazaki fragments. In prokaryotes, the leading strand replication apparatus consists of a DNA polymerase (pol III core), a sliding clamp (beta), and a clamp loader (gamma delta complex). The DNA primase (DnaG) is needed to form RNA primers. Normally, during replication of the lagging-strand DNA template, an RNA primer is removed either by an RNase H or by the 5 to 3 exonuclease activity of DNA pol I, and the DNA ligase joins the Okazaki fragments. In eukaryotes, three DNA polymerases (alpha, delta, and epsilon) have been identified. DNA primase forms a permanent complex with DNA polymerase alpha. PCNA and RFC function as a clamp and a clamp loader. FEN 1 and RNase H1 remove the RNA from the Okazaki fragments and DNA ligase I joins the DNA.

Genes:
  Smed_3213: DNA polymerase III, epsilon subunit [K02342; EC 2.7.7.7]
  Smed_5270: Exonuclease RNase T and DNA polymerase III [K02342; EC 2.7.7.7]
  Smed_0921: DNA polymerase III, alpha subunit [K02337; EC 2.7.7.7]
  Smed_3432: DNA polymerase III, subunits gamma and tau [K02343; EC 2.7.7.7]
  Smed_1291: putative DNA polymerase III, delta' subunit protein [K02341; EC 2.7.7.7]
  Smed_3200: DNA polymerase III, delta subunit [K02340; EC 2.7.7.7]
  Smed_0767: DNA polymerase III chi subunit HolC [K02339; EC 2.7.7.7]
  Smed_3543: DNA polymerase III, beta subunit [K02338; EC 2.7.7.7]
  Smed_0734: replicative DNA helicase [K02314; EC 5.6.2.3]
  Smed_2227: DNA primase [K02316; EC 2.7.7.101]
  Smed_1236: single-strand binding protein [K03111]
  Smed_0529: Ribonuclease H [K03469; EC 3.1.26.4]
  Smed_0451: Ribonuclease H [K03470; EC 3.1.26.4]
  Smed_3381: DNA polymerase I [K02335; EC 2.7.7.7]
  Smed_2070: DNA ligase, NAD-dependent [K01972; EC 6.5.1.2]
